Siroheme biosynthesis in Streptomyces mangrovisoli

Class: Porphyrin-containing compound metabolism. Proteins placed by automatic annotation (unreviewed entries).

Sub-pathway: sirohydrochlorin from precorrin-2
Step 1 of 1: precorrin-2 dehydrogenase (EC 1.3.1.76). Genes: WN71_017165 (A0A1J4NW47)
  precorrin-2 + NAD(+) = sirohydrochlorin + NADH + 2 H(+) [RHEA:15613]
